Organism: Micromonas commoda. Proteins placed by automatic annotation (unreviewed entries).

Member: aconitate hydratase (EC 4.2.1.3); 2-methylisocitrate dehydratase (EC 4.2.1.99). Genes: MICPUN_104770 (C1E1I4)
  citrate = D-threo-isocitrate [RHEA:10336]
  (2S,3R)-3-hydroxybutane-1,2,3-tricarboxylate = 2-methyl-cis-aconitate + H2O [RHEA:17941]

Pathway: propanoate degradation (organic acid metabolism) in Micromonas commoda.
